Organism: Bos taurus

Inferred computationally, by protein orthology, from the curated human pathway; names of forms and residue numbers follow that pathway's proteins.

Steps:

Reaction 1: Follistatin (FST) binds Activin
Inputs: Activin A,AB,B + 2 FST
Outputs: Activin A,AB,B:FST
Takes place in: extracellular region
Where:
  Activin A,AB,B = any of INHBA dimer, INHBA:INHBB, INHBB dimer
  INHBA dimer = complex of 2 INHBA
  INHBA:INHBB = complex of INHBA, INHBB
  INHBB dimer = complex of 2 INHBB
  Activin A,AB,B:FST = complex of Activin A,AB,B, 2 FST
References, PMID: 16198295, 7678220, 1592877, 8033815, 12697670

Genes (3): FST, INHBA, INHBB

Pathway: Antagonism of Activin by Follistatin
Reactome R-BTA-2473224

Part of: Signaling by Activin

References, PMID: 7885475, 15451564, 17229845, 19273500